# D-Amino acid metabolism - Alistipes communis
KEGG pathway acou00470
Organism: Alistipes communis (Prokaryotes > Bacteria > Bacteroidota > Alistipes)
Projected from a reference pathway through KEGG orthologs, so not all of it need apply to this organism.
Class: Metabolism > Metabolism of other amino acids

[Reactions]
- L-Alanine <=> D-Alanine (R00401, EC 5.1.1.1). Catalysed by Alr-MurF fusion protein: A5CBH24_26720.
- D-Alanine => D-Alanyl-D-alanine. ATP + 2 D-Alanine <=> ADP + Orthophosphate + D-Alanyl-D-alanine (R01150, EC 6.3.2.4). Catalysed by D-alanine-D-alanine ligase: ddl (A5CBH24_24540).
- D-Glutamine => D-Glutamate. D-Glutamine + H2O <=> D-Glutamate + Ammonia (R01579, EC 3.5.1.2). Catalysed by glutaminase: glsA (A5CBH24_18360).
- D-Glutamate => UDP-N-acetylmuramoyl-L-alanyl-D-glutamate. ATP + UDP-N-acetylmuramoyl-L-alanine + D-Glutamate <=> ADP + Orthophosphate + UDP-N-acetylmuramoyl-L-alanyl-D-glutamate (R02783, EC 6.3.2.9). Catalysed by UDP-N-acetylmuramoylalanine--D-glutamate ligase: murD (A5CBH24_13130).
- L-Glutamate <=> D-Glutamate (R00260, EC 5.1.1.3). Catalysed by glutamate racemase: murI (A5CBH24_19430).
- LL-2,6-Diaminoheptanedioate <=> meso-2,6-Diaminoheptanedioate (R02735, EC 5.1.1.7). Catalysed by diaminopimelate epimerase: dapF (A5CBH24_08560).
- meso-2,6-Diaminoheptanedioate => L-Lysine. meso-2,6-Diaminoheptanedioate <=> L-Lysine + CO2 (R00451, EC 4.1.1.20). Catalysed by diaminopimelate decarboxylase: lysA (A5CBH24_24050).
